Target: Morn4
Organism: Mus musculus (translated from human by orthology)
Identifier: Q6PGF2
Protein name: MORN repeat-containing protein 4

Regulation collected from pathway and interaction resources:
Binding partners, no direction known: Bend3 [HuRI, IntAct; PMID 25416956, 32296183]; Hmmr [HuRI, IntAct; PMID 25416956, 31515488]; Ranbp3 [HINT, HuRI; PMID 33961781]; Septin6 [HuRI, IntAct; PMID 25416956, 32296183]; Sncb [HuRI, IntAct; PMID 32296183, 32814053]; Ssx2ip [HuRI, IntAct; PMID 25416956, 32296183]; Trim23 [HuRI, InnateDB, IntAct; PMID 25416956, 32296183]